D-ribose degradation in Aquimixticola soesokkakensis

Class: Carbohydrate metabolism. Proteins placed by automatic annotation (unreviewed entries).

Sub-pathway: D-ribose 5-phosphate from beta-D-ribopyranose
Step 2 of 2: ribokinase (EC 2.7.1.15). Genes: rbsK_1 (AQS8620_00098, A0A1Y5R852)
  D-ribose + ATP = D-ribose 5-phosphate + ADP + H(+) [RHEA:13697]
